Pathway: Tryptophan metabolism - Latilactobacillus sakei subsp. sakei
KEGG pathway lsa00380
Organism: Latilactobacillus sakei subsp. sakei (Prokaryotes > Bacteria > Bacilli > Latilactobacillus)
Derived from the reference map by orthology, which does not show that the pathway is active here.
Class: Metabolism > Amino acid metabolism

Reactions
* 3-Hydroxyanthranilate => Cinnavalininate. 2 3-Hydroxyanthranilate + 4 Oxygen <=> Cinnavalininate + 2 Superoxide + 2 Hydrogen peroxide + 2 H+ (R02670, EC 1.11.1.6). Catalysed by catalase: katA (LCA_0171).
* 2-Oxoadipate => Glutaryl-CoA. 2-Oxoadipate + CoA + NAD+ <=> Glutaryl-CoA + CO2 + NADH + H+ (R01933, EC 1.2.1.-). Catalysed by dihydrolipoyl dehydrogenase: pdhD (LCA_1082).
* Acetoacetyl-CoA => Acetyl-CoA. 2 Acetyl-CoA <=> CoA + Acetoacetyl-CoA (R00238, EC 2.3.1.9). Catalysed by acetyl-CoA C-acetyltransferase: LCA_1486.
